Phytoene biosynthesis in Allonocardiopsis opalescens

Class: Carotenoid biosynthesis. Proteins placed by automatic annotation (unreviewed entries).

Other members. Genes: CLV72_101843 (A0A2T0QEC0)
